Organism: Variibacter gotjawalensis GJW-30, genome GCF_002355335.1 (Alphaproteobacteria); 9 of 11 orthologous groups of one pathway present.

- Gdh, Glucose 1-dehydrogenase (COG1063; EC 1.1.1.47): GJW30_RS02655 (WP_096351294.1, 344 aa), GJW30_RS15185 (WP_096356758.1, 321 aa), GJW30_RS22385 (WP_096358552.1, 323 aa)
  (1) D-glucose + NADP(+) = D-glucono-1,5-lactone + NADPH + H(+). (2) D-glucose + NAD(+) = D-glucono-1,5-lactone + NADH + H(+)
- Gld, Glucose 1-dehydrogenase (COG2303; EC 1.1.5.9): GJW30_RS00205 (WP_096350326.1, 545 aa), GJW30_RS02195 (WP_096351087.1, 535 aa), GJW30_RS06685 (WP_096353286.1, 530 aa), GJW30_RS12665 (WP_096355855.1, 539 aa), GJW30_RS12845 (WP_096355927.1, 523 aa), GJW30_RS21185 (WP_245408588.1, 536 aa)
  a quinone + D-glucose = D-glucono-1,5-lactone + a quinol
- Gnl, Gluconolactonase (COG3386; EC 3.1.1.17): GJW30_RS04265 (WP_096352063.1, 341 aa), GJW30_RS19200 (WP_245408562.1, 303 aa), GJW30_RS20885 (WP_096358297.1, 305 aa)
  D-glucono-1,5-lactone + H2O = D-gluconate + H(+)
- GntK, Gluconate kinase (COG3265; EC 2.7.1.12): GJW30_RS10445 (WP_096355031.1, 172 aa)
  D-gluconate + ATP = 6-phospho-D-gluconate + ADP + H(+)
- Gad, Gluconate dehydratase (COG4948; EC 4.2.1.39): GJW30_RS02905 (WP_096351409.1, 379 aa), GJW30_RS02915 (WP_096351414.1, 380 aa), GJW30_RS05805 (WP_096352846.1, 387 aa), GJW30_RS07065 (WP_096353478.1, 477 aa), GJW30_RS11140 (WP_096355281.1, 326 aa), GJW30_RS11630 (WP_096355456.1, 402 aa), GJW30_RS13760 (WP_096356245.1, 392 aa), GJW30_RS23010 (WP_245408718.1, 242 aa)
  D-gluconate = 2-dehydro-3-deoxy-D-gluconate + H2O
- CutA, Glyceraldehyde dehydrogenase large chain (COG1529; EC 1.2.99.8): GJW30_RS03155 (WP_096351537.1, 779 aa), GJW30_RS03165 (WP_096351543.1, 764 aa), GJW30_RS05445 (WP_096352668.1, 738 aa), GJW30_RS10300 (WP_197703810.1, 759 aa), GJW30_RS11005 (WP_096355237.1, 769 aa), GJW30_RS13140 (WP_096356031.1, 786 aa), GJW30_RS13670 (WP_096356211.1, 767 aa), GJW30_RS13680 (WP_096356215.1, 787 aa), GJW30_RS14715 (WP_096356593.1, 771 aa), GJW30_RS17650 (WP_096358901.1, 725 aa), GJW30_RS19935 (WP_096358139.1, 787 aa), GJW30_RS20235 (WP_096358188.1, 795 aa)
  D-glyceraldehyde + A + H2O = (R)-glycerate + AH2 + H(+)
- CutB, Glyceraldehyde dehydrogenase medium chain (COG1319; EC 1.2.99.8): GJW30_RS03150 (WP_096351534.1, 289 aa), GJW30_RS05440 (WP_245408734.1, 297 aa), GJW30_RS10305 (WP_096354990.1, 331 aa), GJW30_RS13145 (WP_096356033.1, 267 aa), GJW30_RS19930 (WP_096358138.1, 286 aa), GJW30_RS20250 (WP_096358191.1, 291 aa)
  D-glyceraldehyde + A + H2O = (R)-glycerate + AH2 + H(+)
- CutC, Glyceraldehyde dehydrogenase small chain (COG2080; EC 1.2.99.8): GJW30_RS03160 (WP_096351540.1, 159 aa), GJW30_RS05435 (WP_096358671.1, 210 aa), GJW30_RS10310 (WP_096354992.1, 176 aa), GJW30_RS13135 (WP_096356029.1, 167 aa), GJW30_RS13675 (WP_096356213.1, 150 aa), GJW30_RS17645 (WP_096357662.1, 152 aa), GJW30_RS19925 (WP_096358137.1, 400 aa), GJW30_RS20245 (WP_096358190.1, 160 aa)
  D-glyceraldehyde + A + H2O = (R)-glycerate + AH2 + H(+)
- GckA, Glycerate 2-kinase (COG2379; EC 2.7.1.165): GJW30_RS01340 (WP_096350740.1, 432 aa)
  (R)-glycerate + ATP = (2R)-2-phosphoglycerate + ADP + H(+)
Not found in this genome: GntF (COG1070), GarK (COG1929)

Pathway or system: Non-phosphorylated Entner-Doudoroff pathway.
